Organism: Psychrobacter frigidicola. Proteins placed by automatic annotation (unreviewed entries).

Sub-pathway: (S)-tetrahydrodipicolinate from L-aspartate
Step 1 of 4: aspartate kinase (EC 2.7.2.4). Genes: ES754_04425 (A0A5C7A3I6)
  L-aspartate + ATP = 4-phospho-L-aspartate + ADP [RHEA:23776]
Step 2 of 4: aspartate-semialdehyde dehydrogenase (EC 1.2.1.11). Genes: asd (ES754_04745, A0A5C7A994)
  L-aspartate 4-semialdehyde + phosphate + NADP(+) = 4-phospho-L-aspartate + NADPH + H(+) [RHEA:24284]
Step 3 of 4: 4-hydroxy-tetrahydrodipicolinate synthase (EC 4.3.3.7). Genes: dapA (ES754_07775, A0A5C7A2X4)
  L-aspartate 4-semialdehyde + pyruvate = (2S,4S)-4-hydroxy-2,3,4,5-tetrahydrodipicolinate + H2O + H(+) [RHEA:34171]
Step 4 of 4: 4-hydroxy-tetrahydrodipicolinate reductase (EC 1.17.1.8). Genes: dapB (ES754_07065, A0A5C7A0Q3)
  (S)-2,3,4,5-tetrahydrodipicolinate + NAD(+) + H2O = (2S,4S)-4-hydroxy-2,3,4,5-tetrahydrodipicolinate + NADH + H(+) [RHEA:35323]
  (S)-2,3,4,5-tetrahydrodipicolinate + NADP(+) + H2O = (2S,4S)-4-hydroxy-2,3,4,5-tetrahydrodipicolinate + NADPH + H(+) [RHEA:35331]

Sub-pathway: DL-2,6-diaminopimelate from (S)-tetrahydrodipicolinate
Step 1 of 1: diaminopimelate dehydrogenase (EC 1.4.1.16). Genes: ES754_02290 (A0A5C7A402)
  meso-2,6-diaminopimelate + NADP(+) + H2O = (S)-2-amino-6-oxoheptanedioate + NH4(+) + NADPH + H(+) [RHEA:13561]

Sub-pathway: LL-2,6-diaminopimelate from (S)-tetrahydrodipicolinate (succinylase route)
Step 1 of 3: 2,3,4,5-tetrahydropyridine-2,6-dicarboxylate N-succinyltransferase (EC 2.3.1.117). Genes: dapD (ES754_05245, A0A5C7ABW2)
  (S)-2,3,4,5-tetrahydrodipicolinate + succinyl-CoA + H2O = (S)-2-succinylamino-6-oxoheptanedioate + CoA [RHEA:17325]
Step 3 of 3: succinyl-diaminopimelate desuccinylase (EC 3.5.1.18). Genes: dapE (ES754_10760, A0A5C6ZZX1)
  N-succinyl-(2S,6S)-2,6-diaminopimelate + H2O = (2S,6S)-2,6-diaminopimelate + succinate [RHEA:22608]

Sub-pathway: DL-2,6-diaminopimelate from LL-2,6-diaminopimelate
Step 1 of 1: diaminopimelate epimerase (EC 5.1.1.7). Genes: dapF (ES754_08115, A0A5C7A0P3)
  (2S,6S)-2,6-diaminopimelate = meso-2,6-diaminopimelate [RHEA:15393]

Sub-pathway: L-lysine from DL-2,6-diaminopimelate
Step 1 of 1: diaminopimelate decarboxylase (EC 4.1.1.20). Genes: lysA (ES754_08110, A0A5C7A597)
  meso-2,6-diaminopimelate + H(+) = L-lysine + CO2 [RHEA:15101]

Pathway: L-lysine biosynthesis via DAP pathway (amino-acid biosynthesis) in Psychrobacter frigidicola.
